# N-Glycan biosynthesis - Mauremys reevesii (Reeves's turtle)
KEGG pathway mrv00510
Organism: Mauremys reevesii (Reeves's turtle) (Eukaryotes > Animals > Reptiles > Testudines)
Projected from a reference pathway through KEGG orthologs, so not all of it need apply to this organism.
Class: Metabolism > Glycan biosynthesis and metabolism

## N-glycan precursor biosynthesis (module M00055, complete in this genome)
Step 1: Dolichyl phosphate => N-Acetyl-D-glucosaminyldiphosphodolichol. UDP-N-acetyl-alpha-D-glucosamine + Dolichyl phosphate <=> UMP + N-Acetyl-D-glucosaminyldiphosphodolichol (R05969, EC 2.7.8.15). Catalysed by UDP-N-acetylglucosamine--dolichyl-phosphate N-acetylglucosaminephosphotransferase: DPAGT1 (120375694).
Step 2: N-Acetyl-D-glucosaminyldiphosphodolichol => N,N'-Chitobiosyldiphosphodolichol. UDP-N-acetyl-D-glucosamine + N-Acetyl-D-glucosaminyldiphosphodolichol <=> UDP + N,N'-Chitobiosyldiphosphodolichol (R05970, EC 2.4.1.141). Catalysed by beta-1,4-N-acetylglucosaminyltransferase: 120375537; beta-1,4-N-acetylglucosaminyltransferase: ALG14 (120370791).
Step 3: N,N'-Chitobiosyldiphosphodolichol => (GlcNAc)2 (Man)1 (PP-Dol)1. GDP-D-mannose + N,N'-Chitobiosyldiphosphodolichol <=> GDP + G00003 (R05972, EC 2.4.1.142). Catalysed by beta-1,4-mannosyltransferase: ALG1 (120373499).
Step 4: (GlcNAc)2 (Man)1 (PP-Dol)1 => (GlcNAc)2 (Man)2 (PP-Dol)1. GDP-D-mannose + G00003 <=> GDP + G00004 (R05973, EC 2.4.1.132). Catalysed by alpha-1,3/alpha-1,6-mannosyltransferase: ALG2 (120399027).
Step 5: (GlcNAc)2 (Man)2 (PP-Dol)1 => (GlcNAc)2 (Man)3 (PP-Dol)1. GDP-D-mannose + G00004 <=> GDP + G00005 (R06238, EC 2.4.1.257). Catalysed by alpha-1,3/alpha-1,6-mannosyltransferase: ALG2.
Step 6: (GlcNAc)2 (Man)3 (PP-Dol)1 => (GlcNAc)2 (Man)4 (PP-Dol)1. G00005 + GDP-D-mannose <=> G10526 + GDP (R06127, EC 2.4.1.131). Catalysed by alpha-1,2-mannosyltransferase: ALG11 (120406165).
Step 7: (GlcNAc)2 (Man)4 (PP-Dol)1 => (GlcNAc)2 (Man)5 (PP-Dol)1. G10526 + GDP-D-mannose <=> G00006 + GDP (R06128, EC 2.4.1.131). Catalysed by alpha-1,2-mannosyltransferase: ALG11.
Step 8: (GlcNAc)2 (Man)5 (PP-Dol)1 => (GlcNAc)2 (Man)6 (PP-Dol)1. Dolichyl phosphate D-mannose + G00006 <=> Dolichyl phosphate + G10595 (R06258, EC 2.4.1.258). Catalysed by alpha-1,3-mannosyltransferase: ALG3 (120371823).
Step 9: (GlcNAc)2 (Man)6 (PP-Dol)1 => (GlcNAc)2 (Man)7 (PP-Dol)1. Dolichyl phosphate D-mannose + G10595 <=> Dolichyl phosphate + G10596 (R06259, EC 2.4.1.259). Catalysed by alpha-1,2-mannosyltransferase: ALG9 (120375635).
Step 10: (GlcNAc)2 (Man)7 (PP-Dol)1 => (GlcNAc)2 (Man)8 (PP-Dol)1. Dolichyl phosphate D-mannose + G10596 <=> Dolichyl phosphate + G10597 (R06260, EC 2.4.1.260). Catalysed by alpha-1,6-mannosyltransferase: ALG12 (120390892).
Step 11: (GlcNAc)2 (Man)8 (PP-Dol)1 => (GlcNAc)2 (Man)9 (PP-Dol)1. Dolichyl phosphate D-mannose + G10597 <=> Dolichyl phosphate + G00007 (R06261, EC 2.4.1.261). Catalysed by alpha-1,2-mannosyltransferase: ALG9.
Step 12: From the substrate of step 1: Dolichyl phosphate => Dolichyl beta-D-glucosyl phosphate. UDP-glucose + Dolichyl phosphate <=> UDP + Dolichyl beta-D-glucosyl phosphate (R01005, EC 2.4.1.117). Catalysed by dolichyl-phosphate beta-glucosyltransferase: ALG5 (120380753).
Step 13: Dolichyl beta-D-glucosyl phosphate + (GlcNAc)2 (Man)9 (PP-Dol)1 => (Glc)1 (GlcNAc)2 (Man)9 (PP-Dol)1. Dolichyl D-glucosyl phosphate + G00007 <=> Dolichyl phosphate + G10598 (R06262, EC 2.4.1.267). Catalysed by alpha-1,3-glucosyltransferase: ALG6 (120370541).
Step 14: (Glc)1 (GlcNAc)2 (Man)9 (PP-Dol)1 => (Glc)2 (GlcNAc)2 (Man)9 (PP-Dol)1. Dolichyl D-glucosyl phosphate + G10598 <=> Dolichyl phosphate + G10599 (R06263, EC 2.4.1.265). Catalysed by alpha-1,3-glucosyltransferase: ALG8 (120403089).
Step 15: (Glc)2 (GlcNAc)2 (Man)9 (PP-Dol)1 => (Glc)3 (GlcNAc)2 (Man)9 (PP-Dol)1. Dolichyl D-glucosyl phosphate + G10599 <=> Dolichyl phosphate + G00008 (R06264, EC 2.4.1.256). Catalysed by alpha-1,2-glucosyltransferase: 120391712.

## N-glycan biosynthesis, complex type (module M00075, complete in this genome)
Step 1: (GlcNAc)3 (Man)5 (Asn)1 => (GlcNAc)3 (Man)3 (Asn)1. G00013 + 2 H2O <=> G00014 + 2 alpha-D-Mannose (R05984, EC 3.2.1.114). Catalysed by alpha-mannosidase II: MAN2A2 (120373280), MAN2A1 (120407767).
Step 2: (GlcNAc)3 (Man)3 (Asn)1 => (GlcNAc)4 (Man)3 (Asn)1. UDP-N-acetyl-D-glucosamine + G00014 <=> UDP + G00015 (R05985, EC 2.4.1.143). Catalysed by alpha-1,6-mannosyl-glycoprotein beta-1,2-N-acetylglucosaminyltransferase: MGAT2 (120403646).
Step 3: (GlcNAc)4 (Man)3 (Asn)1 => (GlcNAc)5 (Man)3 (Asn)1. UDP-N-acetyl-D-glucosamine + G00015 <=> UDP + G00019 (R05986, EC 2.4.1.144). Catalysed by beta-1,4-mannosyl-glycoprotein beta-1,4-N-acetylglucosaminyltransferase: MGAT3 (120371990).
Step 4: From the product of step 2: (GlcNAc)4 (Man)3 (Asn)1 => (GlcNAc)5 (Man)3 (Asn)1. UDP-N-acetyl-D-glucosamine + G00015 <=> UDP + G00020 (R05987, EC 2.4.1.145). Catalysed by alpha-1,3-mannosylglycoprotein beta-1,4-N-acetylglucosaminyltransferase A/B: MGAT4B (120370676), MGAT4A (120395540), MGAT4D (120406378).
Step 5: (GlcNAc)5 (Man)3 (Asn)1 => (GlcNAc)6 (Man)3 (Asn)1. UDP-N-acetyl-D-glucosamine + G00020 <=> UDP + G00021 (R05991, EC 2.4.1.155). Catalysed by alpha-1,3(6)-mannosylglycoprotein beta-1,6-N-acetyl-glucosaminyltransferase: MGAT5 (120374683); mannosyl alpha-1,6-glycoprotein beta-1,6-N-acetyl-glucosaminyltransferase, isozyme B: MGAT5B (120384056).
Step 6: (GlcNAc)6 (Man)3 (Asn)1 => (GlcNAc)7 (Man)3 (Asn)1. Reaction R05992. No gene is listed for this step.
Step 7: From the product of step 2: (GlcNAc)4 (Man)3 (Asn)1 => Core fucose. GDP-L-fucose + G00015 <=> GDP + Core fucose (R05988, EC 2.4.1.68). Catalysed by glycoprotein 6-alpha-L-fucosyltransferase: FUT8 (120405002).
Step 8: Core fucose => (Gal)2 (GlcNAc)4 (LFuc)1 (Man)3 (Asn)1. 2 UDP-D-galactose + Core fucose <=> 2 UDP + G00017 (R05989, EC 2.4.1.38). Catalysed by beta-1,4-galactosyltransferase 1: LOC120393939 (120393939), LOC120407933 (120407933); beta-1,4-galactosyltransferase 2: B4GALT2 (120370392); beta-1,4-galactosyltransferase 3: 120400102.
Step 9: (Gal)2 (GlcNAc)4 (LFuc)1 (Man)3 (Asn)1 => DS 3. 2 CMP-N-acetylneuraminate + G00017 <=> 2 CMP + DS 3 (R05990, EC 2.4.3.1). Catalysed by beta-galactoside alpha-2,6-sialyltransferase (sialyltransferase 1): ST6GAL1 (120371860).

## N-glycan precursor trimming (module M00073, complete in this genome)
Step 1: (Glc)3 (GlcNAc)2 (Man)9 (Asn)1 => (Glc)2 (GlcNAc)2 (Man)9 (Asn)1. H2O + G00009 <=> beta-D-Glucose + G00171 (R05979, EC 3.2.1.106). Catalysed by mannosyl-oligosaccharide glucosidase: MOGS (120405983).
Step 2: (Glc)2 (GlcNAc)2 (Man)9 (Asn)1 => (Glc)1 (GlcNAc)2 (Man)9 (Asn)1. H2O + G00171 <=> D-Glucose + G00010 (R05980, EC 3.2.1.207). Catalysed by mannosyl-oligosaccharide alpha-1,3-glucosidase: GANAB (120409145).
Step 3: (Glc)1 (GlcNAc)2 (Man)9 (Asn)1 => (GlcNAc)2 (Man)9 (Asn)1. H2O + G00010 <=> D-Glucose + G00011 (R05981, EC 3.2.1.207). Catalysed by mannosyl-oligosaccharide alpha-1,3-glucosidase: GANAB.
Step 4: (GlcNAc)2 (Man)9 (Asn)1 => (GlcNAc)2 (Man)8 (Asn)1. H2O + G00011 <=> D-Mannose + G10694 (R06722, EC 3.2.1.209). Catalysed by endoplasmic reticulum Man9GlcNAc2 1,2-alpha-mannosidase: MAN1B1 (120386610).
Step 5: (GlcNAc)2 (Man)8 (Asn)1 => (GlcNAc)2 (Man)5 (Asn)1. G10694 + 3 H2O <=> G00012 + 3 D-Mannose (R12479, EC 3.2.1.113). Catalysed by mannosyl-oligosaccharide alpha-1,2-mannosidase: MAN1C1 (120389130), MAN1A2 (120400773), MAN1A1 (120401034).

## Further reactions
  (Glc)3 (GlcNAc)2 (Man)9 (PP-Dol)1 + Protein asparagine => Dolichyl diphosphate + (Glc)3 (GlcNAc)2 (Man)9 (Asn)1. Protein asparagine + G00008 <=> Dolichyl diphosphate + G00009 (R05976, EC 2.4.99.18). Catalysed by dolichyl-diphosphooligosaccharide---protein glycosyltransferase: STT3A (120375509), STT3B (120397824); dolichyl-diphosphooligosaccharide---protein glycosyltransferase subunit 1 (ribophorin I): RPN1 (120368964); dolichyl-diphosphooligosaccharide---protein glycosyltransferase subunit 2 (ribophorin II): RPN2 (120380787); dolichyl-diphosphooligosaccharide---protein glycosyltransferase subunit DAD1/OST2: DAD1 (120379811); dolichyl-diphosphooligosaccharide---protein glycosyltransferase subunit DDOST/WBP1: LOC120387913 (120387913), LOC120387914 (120387914); dolichyl-diphosphooligosaccharide---protein glycosyltransferase subunit MAGT1/TUSC3: MAGT1 (120372217), TUSC3 (120407132); oligosaccharyltransferase complex subunit OSTC: OSTC (120407012); transmembrane protein 258: TMEM258 (120405220); dolichyl-diphosphooligosaccharide--protein glycosyltransferase subunit KCP2: KRTCAP2 (120390316), 120405069.
  Dolichol => Dolichyl phosphate. CTP + Dolichol <=> CDP + Dolichyl phosphate (R01018, EC 2.7.1.108). Catalysed by dolichol kinase: DOLK (120386866).
  GDP-mannose + Dolichyl phosphate => Dolichyl phosphate D-mannose. GDP-mannose + Dolichyl phosphate <=> GDP + Dolichyl phosphate D-mannose (R01009, EC 2.4.1.83). Catalysed by dolichol-phosphate mannosyltransferase: DPM1 (120380566); dolichol phosphate-mannose biosynthesis regulatory protein: DPM2 (120386568); dolichol-phosphate mannosyltransferase subunit 3: DPM3 (120390414).
  (GlcNAc)2 (Man)5 (Asn)1 => (GlcNAc)3 (Man)5 (Asn)1. UDP-N-acetyl-D-glucosamine + G00012 <=> UDP + G00013 (R05983, EC 2.4.1.101). Catalysed by alpha-1,3-mannosyl-glycoprotein beta-1,2-N-acetylglucosaminyltransferase: MGAT1 (120382899).
  Dolichyl diphosphate => Dolichyl phosphate. Dolichyl diphosphate + H2O <=> Dolichyl phosphate + Orthophosphate (R01004, EC 3.6.1.43). Catalysed by dolichyldiphosphatase: DOLPP1 (120386595).
  Polyprenol => Dolichol. Dolichol + NADP+ <=> Polyprenol + NADPH + H+ (R12299, EC 1.3.1.94). Catalysed by 3-oxo-5-alpha-steroid 4-dehydrogenase 3 / polyprenol reductase: SRD5A3 (120406924).
  Polyprenol => ditrans,polycis-Polyprenal. Polyprenol + NAD+ <=> ditrans,polycis-Polyprenal + NADH + H+ (R13402, EC 1.1.1.441). Catalysed by polyprenol dehydrogenase [NAD(P)H]: DHRSX (120403797).
  ditrans,polycis-Polyprenal => Dolichal. Dolichal + NADP+ <=> ditrans,polycis-Polyprenal + NADPH + H+ (R13444, EC 1.3.1.94). Catalysed by 3-oxo-5-alpha-steroid 4-dehydrogenase 3 / polyprenol reductase: SRD5A3.
  Dolichal => Dolichol. Dolichol + NADP+ <=> Dolichal + NADPH + H+ (R13403, EC 1.1.1.441). Catalysed by polyprenol dehydrogenase [NAD(P)H]: DHRSX.

## Interactions and regulation (reference wiring, genes placed by orthology)
  Key: -> activation, -| inhibition, => induced expression, =| repressed expression, --- binding, -+- dissociation, ..> indirect effect, -/- lost interaction, ... state change.
  MAN1B1 is linked to MAN1C1/MAN1A2/MAN1A1 (relation type not given)
  MAN1C1/MAN1A2/MAN1A1 is linked to MGAT1 (relation type not given)

## Other genes on the map
  ST6GAL2 (120403670): beta-galactoside alpha-2,6-sialyltransferase (sialyltransferase 2) [K00779; EC 2.4.3.1]

## Modules complete in this genome
  N-glycan precursor biosynthesis (M00055)
  N-glycosylation by oligosaccharyltransferase (M00072)
  N-glycan precursor trimming (M00073)
  N-glycan biosynthesis, complex type (M00075)
